Dimethylallyl diphosphate biosynthesis in Maribacter vaceletii

Class: Isoprenoid biosynthesis. Proteins placed by automatic annotation (unreviewed entries).

Other members. Genes: CLV91_3389 (A0A495DS14)
